A KEGG organism pathway
Organism: Phocoena sinus (vaquita) (Eukaryotes > Animals > Mammals > Artiodactyla)
Projected from a reference pathway through KEGG orthologs, so not all of it need apply to this organism.

## Interactions and regulation (reference wiring, genes placed by orthology)
- Key: -> activation, -| inhibition, => induced expression, =| repressed expression, --- binding, -+- dissociation, ..> indirect effect, -/- lost interaction, ... state change.
- Retinoate/9-cis-Retinoic acid -/- the complex of RARB + RXRA/RXRB/RXRG
- the complex of RASSF1 + RASSF5 -/- STK4
- CDKN2A -/- the complex of CDK4/CDK6 + CCND1
- the complex of CDK4/CDK6 + CCND1 phosphorylates RB1
- KRAS -> RASSF1; PIK3CB group (PIK3CB, PIK3CA, PIK3CD, PIK3R1, PIK3R2, 116742613 [PIK3R1_2_3]); BRAF/RAF1/ARAF
- RASSF1 --- RASSF5
- RASSF1 -/- CCND1
- PIK3CB group -> Phosphatidylinositol-3,4,5-trisphosphate
- Phosphatidylinositol-3,4,5-trisphosphate -> AKT2/AKT3/AKT1; PDPK1
- PDPK1 -> AKT2/AKT3/AKT1 (phosphorylation)
- AKT2/AKT3/AKT1 -| BAD; CASP9; FOXO3 (phosphorylation)
- BRAF/RAF1/ARAF -> MAP2K1/MAP2K2 (phosphorylation)
- MAP2K1/MAP2K2 -> MAPK1/MAPK3 (phosphorylation)
- MAPK1/MAPK3 => CCND1
- E2F1/E2F2/E2F3 -+- RB1
- EGF -> EGFR; ERBB2
- ERBB2 -> GRB2; PIK3CB/PIK3CA/PIK3CD
- ERBB2 -> PLCG1/PLCG2 (phosphorylation)
- GRB2 -> SOS2/SOS1
- SOS2/SOS1 -> HRAS group (HRAS, KRAS, NRAS, 116751649 [HRAS])
- HRAS group -> BRAF/RAF1/ARAF
- PLCG1/PLCG2 -> Calcium cation; Diacylglycerol
- Diacylglycerol -> PRKCA/PRKCB/PRKCG
- PRKCA/PRKCB/PRKCG -> BRAF/RAF1/ARAF
- Calcium cation -> PRKCA/PRKCB/PRKCG
- PIK3CB/PIK3CA/PIK3CD -> Phosphatidylinositol-3,4,5-trisphosphate
- EGFR -> GRB2; PIK3CB/PIK3CA/PIK3CD
- EGFR -> PLCG1/PLCG2 (phosphorylation)
- TGFA -> EGFR; ERBB2
- HGF -> MET
- MET -> GRB2; PIK3CB/PIK3CA/PIK3CD
- TP53 -/- CDKN1A; GADD45G/GADD45A/GADD45B; BAX; BAK1; DDB2; POLK
- EML4/ALK -> PIK3CB/PIK3CA/PIK3CD; JAK3
- EML4/ALK -> HRAS group (indirect effect)
- JAK3 -> STAT3/STAT5B/116745691 [STAT5A] (phosphorylation)
- KIF5A group (KIF5A, KIF5B, KIF5C, RET) is linked to HRAS group (relation type not given)

## Genes
- FHIT (116762496): bis(5'-adenosyl)-triphosphatase isoform X1 [K01522; EC 3.6.1.29]
- RARB (116752765): retinoic acid receptor beta isoform X1 [K08528]
- RXRA (116755213): retinoic acid receptor RXR-alpha isoform X1 [K08524]
- RXRB (116761744): retinoic acid receptor RXR-beta isoform X1 [K08525]
- RXRG (116757744): retinoic acid receptor RXR-gamma isoform X1 [K08526]
- CDKN2A (116756160): cyclin-dependent kinase inhibitor 2A isoform X1 [K06621]
- CDK4 (116760381): cyclin-dependent kinase 4 isoform X1 [K02089; EC 2.7.11.22]
- CDK6 (116759522): cyclin-dependent kinase 6 [K02091; EC 2.7.11.22]
- CCND1 (116757387): G1/S-specific cyclin-D1 isoform X1 [K04503]
- RB1 (116743055): retinoblastoma-associated protein [K06618]
- E2F1 (116740076): transcription factor E2F1 [K17454]
- E2F2 (116748863): transcription factor E2F2 isoform X1 [K09389]
- E2F3 (116762281): transcription factor E2F3 isoform X1 [K06620]
- KRAS (116760326): GTPase KRas isoform X1 [K07827]
- RASSF1 (116762337): ras association domain-containing protein 1 isoform X1 [K09850]
- RASSF5 (116749631): ras association domain-containing protein 5 isoform X1 [K08015]
- STK4 (116740668): serine/threonine-protein kinase 4 isoform X1 [K04411]
- PIK3CB (116752953): phosphatidylinositol 4,5-bisphosphate 3-kinase catalytic subunit beta isoform isoform X1 [K00922; EC 2.7.1.153]
- PIK3CA (116752990): phosphatidylinositol 4,5-bisphosphate 3-kinase catalytic subunit alpha isoform [K00922; EC 2.7.1.153]
- PIK3CD (116751286): phosphatidylinositol 4,5-bisphosphate 3-kinase catalytic subunit delta isoform isoform X1 [K00922; EC 2.7.1.153]
- PIK3R1 (116750604): phosphatidylinositol 3-kinase regulatory subunit alpha isoform X1 [K02649]
- 116742613: phosphoinositide-3-kinase regulatory subunit alpha/beta/delta [K02649]
- PIK3R2 (116751944): phosphatidylinositol 3-kinase regulatory subunit beta [K02649]
- PDPK1 (116739722): 3-phosphoinositide-dependent protein kinase 1 [K06276; EC 2.7.11.1]
- AKT2 (116743673): RAC-beta serine/threonine-protein kinase [K04456; EC 2.7.11.1]
- AKT3 (116759669): RAC-gamma serine/threonine-protein kinase isoform X1 [K04456; EC 2.7.11.1]
- AKT1 (116748950): RAC-alpha serine/threonine-protein kinase isoform X1 [K04456; EC 2.7.11.1]
- BAD (116758242): bcl2-associated agonist of cell death [K02158]
- CASP9 (116757481): caspase-9 isoform X1 [K04399; EC 3.4.22.62]
- FOXO3 (116763183): forkhead box protein O3 [K09408]
- EGF (116754608): pro-epidermal growth factor isoform X1 [K04357]
- TGFA (116764662): protransforming growth factor alpha isoform X1 [K08774]
- EGFR (116759758): epidermal growth factor receptor isoform X1 [K04361; EC 2.7.10.1]
- ERBB2 (116745518): receptor tyrosine-protein kinase erbB-2 [K05083; EC 2.7.10.1]
- HGF (116759711): hepatocyte growth factor isoform X1 [K05460]
- MET (116759279): hepatocyte growth factor receptor isoform X1 [K05099; EC 2.7.10.1]
- GRB2 (116746378): growth factor receptor-bound protein 2 [K04364]
- SOS2 (116747062): son of sevenless homolog 2 [K03099]
- SOS1 (116764289): son of sevenless homolog 1 isoform X1 [K03099]
- HRAS (116757893): GTPase HRas isoform X1 [K02833]
- 116751649: uncharacterized protein LOC116751649 [K02833]
- NRAS (116739088): GTPase NRas [K07828]
- ARAF (116747370): serine/threonine-protein kinase A-Raf isoform X1 [K08845; EC 2.7.11.1]
- BRAF (116759212): serine/threonine-protein kinase B-raf isoform X1 [K04365; EC 2.7.11.1]
- RAF1 (116761625): RAF proto-oncogene serine/threonine-protein kinase isoform X1 [K04366; EC 2.7.11.1]
- MAP2K1 (116747589): LOW QUALITY PROTEIN: dual specificity mitogen-activated protein kinase kinase 1 [K04368; EC 2.7.12.2]
- MAP2K2 (116751189): dual specificity mitogen-activated protein kinase kinase 2 [K04369; EC 2.7.12.2]
- MAPK1 (116738910): mitogen-activated protein kinase 1 [K04371; EC 2.7.11.24]
- MAPK3 (116740620): mitogen-activated protein kinase 3 isoform X1 [K04371; EC 2.7.11.24]
- PLCG1 (116740089): 1-phosphatidylinositol 4,5-bisphosphate phosphodiesterase gamma-1 isoform X1 [K01116; EC 3.1.4.11]
- PLCG2 (116744707): LOW QUALITY PROTEIN: 1-phosphatidylinositol 4,5-bisphosphate phosphodiesterase gamma-2 [K05859; EC 3.1.4.11]
- PRKCA (116745476): protein kinase C alpha type [K02677; EC 2.7.11.13]
- PRKCB (116739537): protein kinase C beta type isoform X1 [K19662; EC 2.7.11.13]
- PRKCG (116743766): protein kinase C gamma type [K19663; EC 2.7.11.13]
- TP53 (116745739): cellular tumor antigen p53 [K04451]
- CDKN1A (116762584): cyclin-dependent kinase inhibitor 1 isoform X1 [K06625]
- GADD45G (116756129): growth arrest and DNA damage-inducible protein GADD45 gamma [K04402]
- GADD45A (116740948): growth arrest and DNA damage-inducible protein GADD45 alpha isoform X1 [K04402]
- GADD45B (116752262): growth arrest and DNA damage-inducible protein GADD45 beta [K04402]
- BAX (116744670): apoptosis regulator BAX isoform X1 [K02159]
- BAK1 (116762061): bcl-2 homologous antagonist/killer isoform X1 [K14021]
- DDB2 (116757742): DNA damage-binding protein 2 isoform X1 [K10140]
- POLK (116750717): DNA polymerase kappa [K03511; EC 2.7.7.7]
- KIF5A (116760106): kinesin heavy chain isoform X1 [K10396; EC 5.6.1.3]
- KIF5B (116748691): kinesin-1 heavy chain [K10396; EC 5.6.1.3]
- KIF5C (116757138): kinesin heavy chain [K10396; EC 5.6.1.3]
- RET (116742042): proto-oncogene tyrosine-protein kinase receptor Ret isoform X1 [K05126; EC 2.7.10.1]
- EML4 (116763935): echinoderm microtubule-associated protein-like 4 isoform X1 [K15420]
- ALK (116764566): ALK tyrosine kinase receptor [K05119; EC 2.7.10.1]
- JAK3 (116751653): tyrosine-protein kinase JAK3 [K11218; EC 2.7.10.2]
- STAT3 (116745657): signal transducer and activator of transcription 3 isoform X1 [K04692]
- 116745691: signal transducer and activator of transcription 5A isoform X1 [K11223]
- STAT5B (116745059): signal transducer and activator of transcription 5B isoform X1 [K11224]

## Compounds on the reference map, across all species
Calcium cation; Diacylglycerol; Retinoate; D-myo-Inositol 1,4,5-trisphosphate; Phosphatidylinositol-3,4,5-trisphosphate; 9-cis-Retinoic acid

The pathway described above: Non-small cell lung cancer - Phocoena sinus (vaquita)
KEGG pathway psiu05223
Class: Human Diseases > Cancer: specific types

Lung cancer is a leading cause of cancer death among men and women in industrialized countries. Non-small-cell lung cancer (NSCLC) accounts for approximately 85% of lung cancer and represents a heterogeneous group of cancers, consisting mainly of squamous cell (SCC), adeno (AC) and large-cell carcinoma. Molecular mechanisms altered in NSCLC include activation of oncogenes, such as K-RAS, EGFR and EML4-ALK, and inactivation of tumorsuppressor genes, such as p53, p16INK4a, RAR-beta, and RASSF1. Point mutations within the K-RAS gene inactivate GTPase activity and the p21-RAS protein continuously transmits growth signals to the nucleus. Mutations or overexpression of EGFR leads to a proliferative advantage. EML4-ALK fusion leads to constitutive ALK activation, which causes cell proliferation, invasion, and inhibition of apoptosis. Inactivating mutation of p53 can lead to more rapid proliferation and reduced apoptosis. The protein encoded by the p16INK4a inhibits formation of CDK-cyclin-D complexes by competitive binding of CDK4 and CDK6. Loss of p16INK4a expression is a common feature of NSCLC. RAR-beta is a nuclear receptor that bears vitamin-A-dependent transcriptional activity. RASSF1A is able to form heterodimers with Nore-1, an RAS effector.Therefore loss of RASSF1A might shift the balance of RAS activity towards a growth-promoting effect.

## Related pathways
- MAPK signaling pathway; ErbB signaling pathway; Ras signaling pathway; Calcium signaling pathway; Cell cycle; p53 signaling pathway; PI3K-Akt signaling pathway
